One subsystem of AGORA2 Prevotella sp C561, a genome-scale metabolic model of Prevotella sp C561, version 2.01: 9 reactions and 2 genes.
Reactions are grouped by the subsystem they have in other AGORA2 strains.

- ADP [cytoplasm] + 4 H+ [periplasm] + phosphate [cytoplasm] -> ATP [cytoplasm] + H2O [cytoplasm] + 3 H+ [cytoplasm]. ATP synthase (four protons for one ATP), periplasmatic, no gene assigned.
- 2 H+ [cytoplasm] + 0.5 O2 [cytoplasm] + Ubiquinol-8 [cytoplasm] -> H2O [cytoplasm] + 2 H+ [periplasm] + Ubiquinone-8 [cytoplasm]. cytochrome oxidase bd (ubiquinol-8: 2 protons), periplasmatic, no gene assigned.
- Hydrogen [cytoplasm] + 2 H+ [cytoplasm] + Ubiquinone-8 [cytoplasm] -> 2 H+ [periplasm] + Ubiquinol-8 [cytoplasm]. hydrogenase (ubiquinone-8: 2 protons), periplasmatic, no gene assigned.
- H+ + NADH + Ubiquinone-8 -> NAD+ + Ubiquinol-8 in the cytoplasm. NADH dehydrogenase (ubiquinone-8 ) (EC 1.6.5.3), encoded by HMPREF0666_RS03800.
- 4.5 H+ [cytoplasm] + NADH [cytoplasm] + Ubiquinone-8 [cytoplasm] -> 3.5 H+ [periplasm] + NAD+ [cytoplasm] + Ubiquinol-8 [cytoplasm]. NADH dehydrogenase (ubiquinone-8 & 3.5 protons), periplasmatic, no gene assigned.
- 2-Demethylmenaquinone 8 + H+ + NADH -> 2-Demethylmenaquinol 8 + NAD+ in the cytoplasm. NADH dehydrogenase (demethylmenaquinone-8 & 0 protons) (EC 1.6.5.3), encoded by HMPREF0666_RS03800.
- 6 Ferricytochrome c + 2 H2O + Ammonium <-> 6 Ferrocytochrome C + 8 H+ + Nitrite in the cytoplasm. Cytochrome c nitrite reductase (EC 1.7.2.2), encoded by HMPREF0666_RS04505.
- 2 H+ [cytoplasm] + Menaquinol 8 [cytoplasm] + 0.5 O2 [cytoplasm] -> H2O [cytoplasm] + 2 H+ [periplasm] + Menaquinone 8 [cytoplasm]. cytochrome oxidase bd (menaquinol-8: 2 protons), periplasmatic, no gene assigned.
- H+ + Menaquinone 8 + NADH -> Menaquinol 8 + NAD+ in the cytoplasm. NADH dehydrogenase (menaquinone-8 & 0 protons) (EC 1.6.5.3), encoded by HMPREF0666_RS03800.

Genes: HMPREF0666_RS03800, HMPREF0666_RS04505

Subsystem: Respiration